Organism: Actinomadura mexicana. Proteins placed by automatic annotation (unreviewed entries).

Member: aldose 1-epimerase (EC 5.1.3.3). Genes: SAMN06265355_102208 (A0A238VSF7), SAMN06265355_1208 (A0A239FBB0)
  alpha-D-glucose = beta-D-glucose [RHEA:10264]

Pathway: hexose metabolism (carbohydrate metabolism) in Actinomadura mexicana.
